AMP biosynthesis via de novo pathway in Streptococcus pneumoniae TIGR4

Class: Purine metabolism. Proteins placed by automatic annotation (unreviewed entries).

Sub-pathway: AMP from IMP
Step 2 of 2: adenylosuccinate lyase (EC 4.3.2.2). Genes: purB (SP_0056, A0A0H2UMU6)
  N(6)-(1,2-dicarboxyethyl)-AMP = fumarate + AMP [RHEA:16853]
  (2S)-2-[5-amino-1-(5-phospho-beta-D-ribosyl)imidazole-4-carboxamido]succinate = 5-amino-1-(5-phospho-beta-D-ribosyl)imidazole-4-carboxamide + fumarate [RHEA:23920]
